Pathway: Ubiquinone and other terpenoid-quinone biosynthesis - Pseudomonas coronafaciens pv. oryzae
KEGG pathway pcof00130
Organism: Pseudomonas coronafaciens pv. oryzae (Prokaryotes > Bacteria > other Gammaproteobacteria > Pseudomonas)
Projected from a reference pathway through KEGG orthologs, so not all of it need apply to this organism.
Class: Metabolism > Metabolism of cofactors and vitamins

Ubiquinone biosynthesis, prokaryotes, chorismate (+ polyprenyl-PP) => ubiquinol (module M00117, complete in this genome):
Step 1: Chorismate <=> 4-Hydroxybenzoate. 4-Hydroxybenzoate + Pyruvate <=> Chorismate (R01302, EC 4.1.3.40). Catalysed by chorismate lyase: POR16_24740.
Step 2: 4-Hydroxybenzoate + all-trans-Polyprenyl diphosphate => 4-Hydroxy-3-polyprenylbenzoate. all-trans-Polyprenyl diphosphate + 4-Hydroxybenzoate <=> 4-Hydroxy-3-polyprenylbenzoate + Diphosphate (R05000, EC 2.5.1.39). Catalysed by 4-hydroxybenzoate polyprenyltransferase: POR16_24745.
Step 3: 4-Hydroxy-3-polyprenylbenzoate => 2-Polyprenylphenol. 2-Polyprenylphenol + CO2 <=> 4-Hydroxy-3-polyprenylbenzoate (R04985, EC 4.1.1.98). Catalysed by 4-hydroxy-3-polyprenylbenzoate decarboxylase: ubiD (POR16_01180); flavin prenyltransferase: POR16_21520.
Step 4: 2-Polyprenylphenol => 2-Polyprenyl-6-hydroxyphenol. 2-Polyprenylphenol + NADPH + H+ + Oxygen <=> 2-Polyprenyl-6-hydroxyphenol + NADP+ + H2O (R08768, EC 1.14.13.240). Catalysed by 2-polyprenylphenol 6-hydroxylase: POR16_01280.
Step 5: 2-Polyprenyl-6-hydroxyphenol => 2-Polyprenyl-6-methoxyphenol. 2-Polyprenyl-6-hydroxyphenol + S-Adenosyl-L-methionine <=> 2-Polyprenyl-6-methoxyphenol + S-Adenosyl-L-homocysteine (R08769, EC 2.1.1.222). Catalysed by 2-polyprenyl-6-hydroxyphenyl methylase / 3-demethylubiquinone-9 3-methyltransferase: ubiG (POR16_07035), POR16_25795.
Step 6: 2-Polyprenyl-6-methoxyphenol => 2-Methoxy-6-all-trans-polyprenyl-1,4-benzoquinol. 2-Polyprenyl-6-methoxyphenol + Oxygen <=> 2-Methoxy-6-all-trans-polyprenyl-1,4-benzoquinol + H2O (R12658, EC 1.14.13.-). Catalysed by 2-octaprenyl-6-methoxyphenol hydroxylase: ubiH (POR16_01275).
Step 7: 2-Methoxy-6-all-trans-polyprenyl-1,4-benzoquinol => 5-Methoxy-2-methyl-3-(all-trans-polyprenyl)benzene-1,4-diol. S-Adenosyl-L-methionine + 2-Methoxy-6-all-trans-polyprenyl-1,4-benzoquinol <=> S-Adenosyl-L-homocysteine + 5-Methoxy-2-methyl-3-(all-trans-polyprenyl)benzene-1,4-diol (R09737, EC 2.1.1.201). Catalysed by demethylmenaquinone methyltransferase / 2-methoxy-6-polyprenyl-1,4-benzoquinol methylase: ubiE (POR16_01630).
Step 8: 5-Methoxy-2-methyl-3-(all-trans-polyprenyl)benzene-1,4-diol => 3-Demethylubiquinol. 5-Methoxy-2-methyl-3-(all-trans-polyprenyl)benzene-1,4-diol + Reduced acceptor + Oxygen <=> 3-Demethylubiquinol + Acceptor + H2O (R12067, EC 1.14.99.60). Catalysed by 3-demethoxyubiquinol 3-hydroxylase: coq7 (POR16_22230).
Step 9: 3-Demethylubiquinol => Ubiquinol. S-Adenosyl-L-methionine + 3-Demethylubiquinol <=> S-Adenosyl-L-homocysteine + Ubiquinol (R12657, EC 2.1.1.64). Catalysed by 2-polyprenyl-6-hydroxyphenyl methylase / 3-demethylubiquinone-9 3-methyltransferase: ubiG, POR16_25795.

Further reactions:
1,4-Dihydroxy-2-naphthoyl-CoA => 1,4-Dihydroxy-2-naphthoate. 1,4-Dihydroxy-2-naphthoyl-CoA + H2O <=> 1,4-Dihydroxy-2-naphthoate + CoA (R07262, EC 3.1.2.28). Catalysed by 1,4-dihydroxy-2-naphthoyl-CoA hydrolase: POR16_09245.
Demethylmenaquinol => Menaquinol. Demethylmenaquinol + S-Adenosyl-L-methionine <=> Menaquinol + S-Adenosyl-L-homocysteine (R09736, EC 2.1.1.163). Catalysed by demethylmenaquinone methyltransferase / 2-methoxy-6-polyprenyl-1,4-benzoquinol methylase: ubiE.
Phylloquinone => Phylloquinol. Phylloquinone + NADH + H+ <=> Phylloquinol + NAD+ (R03816, EC 1.6.5.2). Catalysed by NAD(P)H dehydrogenase (quinone): POR16_06975; NAD(P)H dehydrogenase (quinone): wrbA (POR16_06755); NAD(P)H dehydrogenase (quinone): POR16_10865.
Links 2-Polyprenyl-3-methyl-6-methoxy-1,4-benzoquinone and 2-Polyprenyl-3-methyl-5-hydroxy-6-methoxy-1,4-benzoquinone. 2-Polyprenyl-3-methyl-6-methoxy-1,4-benzoquinone + Reduced acceptor + Oxygen <=> 2-Polyprenyl-3-methyl-5-hydroxy-6-methoxy-1,4-benzoquinone + Acceptor + H2O (R08775, EC 1.14.13.-). Catalysed by 3-demethoxyubiquinol 3-hydroxylase: coq7.
Menaquinone => Menaquinol. Menaquinone + H+ + NADH <=> Menaquinol + NAD+ (R02964, EC 1.6.5.2). Catalysed by NAD(P)H dehydrogenase (quinone): POR16_06975; NAD(P)H dehydrogenase (quinone): wrbA; NAD(P)H dehydrogenase (quinone): POR16_10865.
3-(4-Hydroxyphenyl)pyruvate => Homogentisate. 3-(4-Hydroxyphenyl)pyruvate + Oxygen <=> Homogentisate + CO2 (R02521, EC 1.13.11.27). Catalysed by 4-hydroxyphenylpyruvate dioxygenase: hppD (POR16_15195).
4-Hydroxybenzoyl-CoA => 4-Hydroxybenzoate. 4-Hydroxybenzoyl-CoA + H2O <=> 4-Hydroxybenzoate + CoA (R01301, EC 3.1.2.23). Catalysed by 4-hydroxybenzoyl-CoA thioesterase: ybgC (POR16_17160).
2-Polyprenyl-6-methoxyphenol + Oxygen <=> 2-Polyprenyl-6-methoxy-1,4-benzoquinone + H2O (R08773, EC 1.14.13.-). Catalysed by 2-octaprenyl-6-methoxyphenol hydroxylase: ubiH.
2-Polyprenyl-6-methoxy-1,4-benzoquinone + S-Adenosyl-L-methionine <=> 2-Polyprenyl-3-methyl-6-methoxy-1,4-benzoquinone + S-Adenosyl-L-homocysteine (R08774). Catalysed by demethylmenaquinone methyltransferase / 2-methoxy-6-polyprenyl-1,4-benzoquinol methylase: ubiE.

Modules complete in this genome:
Ubiquinone biosynthesis, prokaryotes, chorismate (+ polyprenyl-PP) => ubiquinol (M00117)
